# Chloroalkane and chloroalkene degradation - Arthrobacter oryzae
KEGG pathway aod00625
Organism: Arthrobacter oryzae (Prokaryotes > Bacteria > Actinomycetota > Arthrobacter)
Projected from a reference pathway through KEGG orthologs, so not all of it need apply to this organism.
Class: Metabolism > Xenobiotics biodegradation and metabolism

Reactions
  Formaldehyde => Formate. Formaldehyde + NAD+ + H2O <=> Formate + NADH + H+ (R00604, EC 1.2.1.46). Catalysed by glutathione-independent formaldehyde dehydrogenase: fdhA (Q8Z05_10805), fdhA (Q8Z05_05575).
  Chloroacetaldehyde => Chloroacetic acid. Chloroacetaldehyde + NAD+ + H2O <=> Chloroacetic acid + NADH + H+ (R05286, EC 1.2.1.3). Catalysed by aldehyde dehydrogenase (NAD+): Q8Z05_04880, Q8Z05_19955, Q8Z05_17815.
  trans-3-Chloro-2-propene-1-ol => trans-3-Chloroallyl aldehyde. trans-3-Chloro-2-propene-1-ol + NAD+ <=> trans-3-Chloroallyl aldehyde + NADH + H+ (R05233, EC 1.1.1.1). Catalysed by alcohol dehydrogenase, propanol-preferring: adhP (Q8Z05_02335), Q8Z05_09790.
  trans-3-Chloroallyl aldehyde => trans-3-Chloroacrylic acid. trans-3-Chloroallyl aldehyde + H2O <=> trans-3-Chloroacrylic acid + 2 H+ (R05237, EC 1.2.1.3). Catalysed by aldehyde dehydrogenase (NAD+): Q8Z05_04880, Q8Z05_19955, Q8Z05_17815.
  cis-3-Chloro-2-propene-1-ol => cis-3-Chloroallyl aldehyde. cis-3-Chloro-2-propene-1-ol + NAD+ <=> cis-3-Chloroallyl aldehyde + NADH + H+ (R05234, EC 1.1.1.1). Catalysed by alcohol dehydrogenase, propanol-preferring: adhP, Q8Z05_09790.
  cis-3-Chloroallyl aldehyde => cis-3-Chloroacrylic acid. cis-3-Chloroallyl aldehyde + H2O <=> cis-3-Chloroacrylic acid + 2 H+ (R05238, EC 1.2.1.3). Catalysed by aldehyde dehydrogenase (NAD+): Q8Z05_04880, Q8Z05_19955, Q8Z05_17815.
